External stimuli response > pathogen > defense mechanisms > WRKY33-dependent plant immunity > transcription factor (WRKY33)
Acer truncatum, MapMan bin assignment (PLAZA 5.0)

Identifier: 26.9.3.3.1
Parent bin: External stimuli response > pathogen > defense mechanisms > WRKY33-dependent plant immunity

Genes assigned to this bin (2):
- Atru.chr1.2580
- Atru.chr8.2350
